L-homocysteine biosynthesis in Hymenobacter daecheongensis DSM 21074

Class: Amino-acid biosynthesis. Proteins placed by automatic annotation (unreviewed entries).

Sub-pathway: L-homocysteine from S-adenosyl-L-homocysteine
Step 1 of 1: adenosylhomocysteinase (EC 3.13.2.1). Genes: ahcY (SAMN02745146_1486, A0A1M6DFM0)
  S-adenosyl-L-homocysteine + H2O = L-homocysteine + adenosine [RHEA:21708]
